Tetrahydrofolate interconversion in Aquipseudomonas ullengensis

Class: One-carbon metabolism. Proteins placed by automatic annotation (unreviewed entries).

Member: glycine hydroxymethyltransferase (EC 2.1.2.1). Genes: glyA (H3H51_10160, A0A7W4LLU6)
  (6R)-5,10-methylene-5,6,7,8-tetrahydrofolate + glycine + H2O = (6S)-5,6,7,8-tetrahydrofolate + L-serine [RHEA:15481]
Member: methylenetetrahydrofolate reductase (NADH) (EC 1.5.1.54); methylenetetrahydrofolate reductase [NAD(P)H] (EC 1.5.1.20). Genes: metF (H3H51_02690, A0A7W4LIS5)
  (6S)-5-methyl-5,6,7,8-tetrahydrofolate + NAD(+) = (6R)-5,10-methylene-5,6,7,8-tetrahydrofolate + NADH + H(+) [RHEA:19821]
Member: methylenetetrahydrofolate dehydrogenase (NADP(+)) (EC 1.5.1.5); methenyltetrahydrofolate cyclohydrolase (EC 3.5.4.9). Genes: folD (H3H51_19315, A0A7W4LQ76)
  (6R)-5,10-methylene-5,6,7,8-tetrahydrofolate + NADP(+) = (6R)-5,10-methenyltetrahydrofolate + NADPH [RHEA:22812]
  (6R)-5,10-methenyltetrahydrofolate + H2O = (6R)-10-formyltetrahydrofolate + H(+) [RHEA:23700]
